Phosphatidylethanolamine biosynthesis in Pardalotus punctatus

Class: Phospholipid metabolism. Proteins placed by automatic annotation (unreviewed entries).

Other members. Genes: Pisd (PARPUN_R04083, A0A7L3I549), Pcyt2 (PARPUN_R01083, A0A7L3IU51)
